Nitrotoluene degradation in Uncultured termite group 1 bacterium phylotype Rs-D17
Subsystem of Path2Models BMID000000140689, a genome-scale metabolic model of Uncultured termite group 1 bacterium phylotype Rs-D17. It holds 1 reaction and 4 genes.
The model assigns no subsystems; reactions are grouped by the KEGG pathway of their KEGG reaction, so a group may be only a fragment of its pathway. Arrows are two-way because the pipeline did not curate directions.

1. R08034, EC 1.12.7.2, 1.12.99.6, 1.2.7.1, 1.2.7.4, 1.2.99.2, 2.1.1.245
   2,4-Diamino-6-nitrotoluene <=> 2,4-Diamino-6-hydroxylaminotoluene  (intracellular)
   Genes: TGRD_278 or TGRD_279 or TGRD_280 or TGRD_281
   KEGG R08034

Genes: TGRD_278, TGRD_279, TGRD_280, TGRD_281